EMBL GEMs Planobispora rosea ATCC 53733: Nucleotide Salvage Pathway
Organism: Planobispora rosea ATCC 53733
99 reactions and 64 genes.
The model file names no subsystems; reactions are grouped by the subsystem or pathway that their identifiers have in BiGG, VMH, KEGG or MetaCyc, so a group may be only a fragment of its pathway.

- AMP + ATP ⇌ 2 ADP in the cytosol. Adenylate kinase (EC 2.7.4.3), encoded by WP_068921181.1.
- AMP + GTP ⇌ ADP + GDP in the cytosol. Adentylate kinase (GTP) (EC 2.7.4.4), encoded by WP_068921181.1.
- ATP → CAMP + Diphosphate in the cytosol. Adenylate cyclase (EC 4.6.1.1), encoded by WP_068921579.1 or WP_068926563.1 or WP_084780093.1 or WP_084781109.1.
- CAMP + H2O → AMP + H+ in the cytosol. 3',5'-cyclic-nucleotide phosphodiesterase (EC 3.1.4.53), encoded by WP_068924306.1 or WP_068928230.1.
- 2 ATP + H+ → P1,P4-Bis(5'-adenosyl) tetraphosphate + Diphosphate in the cytosol. Ap4A synthetase (EC 2.7.7), encoded by WP_084780818.1.
- P1,P4-Bis(5'-adenosyl) tetraphosphate + H2O → 2 ADP + 2 H+ in the cytosol. Ap4A hydrolase (EC 3.6.1.41), encoded by WP_068924925.1.
- ATP + H+ + H2O → ITP + Ammonium in the cytosol. ATP amine hydrolysis (spontaneous) (EC 3.5.4.18), spontaneous (no gene).
- AMP + ITP ⇌ ADP + IDP in the cytosol. Adentylate kinase (ITP), encoded by WP_068921181.1.
- H2O + ITP → H+ + IDP + Phosphate in the cytosol. Nucleoside-triphosphatase (ITP) (EC 3.6.1.5), encoded by WP_068929159.1.
- H2O + ITP → H+ + IMP + Diphosphate in the cytosol. Nucleoside triphosphate pyrophosphorylase (itp) (EC 3.6.1.8), encoded by WP_068921701.1 or WP_068927267.1.
- Cytosine + H+ + H2O → Ammonium + Uracil in the cytosol. Cytosine deaminase (EC 3.5.4.1), encoded by WP_068929307.1.
- 5-Phospho-alpha-D-ribose 1-diphosphate + Uracil → Diphosphate + UMP in the cytosol. Uracil phosphoribosyltransferase (EC 2.4.2.9), encoded by WP_068928218.1 or WP_084779906.1.
- H2O + UMP → Phosphate + Uridine in the cytosol. 5'-nucleotidase (UMP) (EC 3.1.3.5), encoded by WP_068927416.1 or WP_084779524.1 or WP_084780607.1.
- ATP + UMP ⇌ ADP + UDP in the cytosol. UMP kinase (EC 2.7.4.4), encoded by WP_068921793.1 or WP_068922795.1 or WP_068928092.1.
- ATP + CMP ⇌ ADP + CDP in the cytosol. Cytidylate kinase (CMP) (EC 2.7.4.25), encoded by WP_068922795.1 or WP_068928092.1.
- ATP + CDP ⇌ ADP + CTP in the cytosol. Nucleoside-diphosphate kinase (ATP:CDP) (EC 2.7.4.6), encoded by WP_068925719.1.
- CTP + H2O → CDP + H+ + Phosphate in the cytosol. Nucleoside-triphosphatase (CTP) (EC 3.6.1.5), encoded by WP_068929159.1.
- CDP + Reduced thioredoxin → DCDP + H2O + Oxidized thioredoxin in the cytosol. Ribonucleoside-diphosphate reductase (CDP) (EC 1.17.4.1), encoded by WP_068922966.1 or WP_068928257.1 or WP_068929027.1.
- ATP + DCMP ⇌ ADP + DCDP in the cytosol. Cytidylate kinase (dCMP) (EC 2.7.4.25), encoded by WP_068922795.1.
- ATP + DCDP ⇌ ADP + DCTP in the cytosol. Nucleoside-diphosphate kinase (ATP:dCDP) (EC 2.7.4.6), encoded by WP_068925719.1.
- DCTP + H+ + H2O → DUTP + Ammonium in the cytosol. DCTP deaminase (EC 3.5.4.13), encoded by WP_068920978.1.
- DUTP + H2O → DUMP + H+ + Diphosphate in the cytosol. DUTP diphosphatase (EC 3.6.1.23), encoded by WP_068925094.1 or WP_068927267.1.
- DUMP + H2O → Deoxyuridine + Phosphate in the cytosol. 5'-nucleotidase (dUMP) (EC 3.1.3.89), encoded by WP_068927416.1 or WP_084779524.1 or WP_084780607.1.
- ATP + Deoxyuridine → ADP + DUMP + H+ in the cytosol. Deoxyuridine kinase (ATP:Deoxyuridine) (EC 2.7.1.21), encoded by WP_084780389.1.
- DUMP + 5,10-Methylenetetrahydrofolate → 7,8-Dihydrofolate + DTMP in the cytosol. Thymidylate synthase (EC 2.1.1.45), encoded by WP_068923920.1.
- ATP + DTMP ⇌ ADP + DTDP in the cytosol. DTMP kinase (EC 2.7.4.9), encoded by WP_068928137.1.
- ATP + DTDP ⇌ ADP + DTTP in the cytosol. Nucleoside-diphosphate kinase (ATP:dTDP) (EC 2.7.4.6), encoded by WP_068925719.1.
- DTTP + H2O → DTMP + H+ + Diphosphate in the cytosol. Nucleoside triphosphate pyrophosphorylase (dttp) (EC 3.6.1.19), encoded by WP_068927267.1.
- DTMP + H2O → Phosphate + Thymidine in the cytosol. 5'-nucleotidase (dTMP) (EC 3.1.3.89), encoded by WP_068927416.1 or WP_084779524.1 or WP_084780607.1.
- ATP + Thymidine → ADP + DTMP + H+ in the cytosol. Thymidine kinase (ATP:thymidine) (EC 2.7.1.21), encoded by WP_084780389.1.
- Phosphate + Thymidine ⇌ 2-Deoxy-D-ribose 1-phosphate + Thymine in the cytosol. Thymidine phosphorylase (EC 2.4.2.4), encoded by WP_068921326.1.
- Deoxyadenosine + Phosphate ⇌ 2-Deoxy-D-ribose 1-phosphate + Adenine in the cytosol. Purine-nucleoside phosphorylase (Deoxyadenosine) (EC 2.4.2.1), encoded by WP_068921334.1.
- Deoxyguanosine + Phosphate ⇌ 2-Deoxy-D-ribose 1-phosphate + Guanine in the cytosol. Purine-nucleoside phosphorylase (Deoxyguanosine) (EC 2.4.2.4), encoded by WP_068921334.1.
- Deoxyinosine + Phosphate ⇌ 2-Deoxy-D-ribose 1-phosphate + Hypoxanthine in the cytosol. Purine-nucleoside phosphorylase (Deoxyinosine) (EC 2.4.2.4), encoded by WP_068921334.1.
- H2O + Hypoxanthine + NAD+ → H+ + NADH + Xanthine in the cytosol. Hypoxanthine dehydrogenase (EC 1.17.1.4), encoded by WP_068921276.1 or WP_068922478.1 or WP_068925316.1.
- Phosphate + Xanthosine ⇌ Alpha-D-Ribose 1-phosphate + Xanthine in the cytosol. Purine-nucleoside phosphorylase (Xanthosine) (EC 2.4.2.1), encoded by WP_068921334.1.
- Adenosine + Phosphate ⇌ Adenine + Alpha-D-Ribose 1-phosphate in the cytosol. Purine-nucleoside phosphorylase (Adenosine) (EC 2.4.2.1), encoded by WP_068921334.1.
- Adenine + H+ + H2O → Hypoxanthine + Ammonium in the cytosol. Adenine deaminase (EC 3.5.4.2), encoded by WP_068924165.1.
- Hypoxanthine + 5-Phospho-alpha-D-ribose 1-diphosphate → IMP + Diphosphate in the cytosol. Hypoxanthine phosphoribosyltransferase (Hypoxanthine) (EC 2.4.2.8), encoded by WP_068928104.1.
- Inosine + Phosphate ⇌ Hypoxanthine + Alpha-D-Ribose 1-phosphate in the cytosol. Purine-nucleoside phosphorylase (Inosine) (EC 2.4.2.15), encoded by WP_068921334.1.
- Guanosine + Phosphate ⇌ Guanine + Alpha-D-Ribose 1-phosphate in the cytosol. Purine-nucleoside phosphorylase (Guanosine) (EC 2.4.2.15), encoded by WP_068921334.1.
- Guanine + H+ + H2O → Ammonium + Xanthine in the cytosol. Guanine deaminase (EC 3.5.4.3), encoded by WP_068925384.1 or WP_068928828.1.
- H2O + NAD+ + Xanthine → H+ + NADH + Urate in the cytosol. Xanthine dehydrogenase (EC 1.17.1.4), encoded by WP_068921276.1 or WP_068922478.1 or WP_068925316.1.
- Guanine + 5-Phospho-alpha-D-ribose 1-diphosphate → GMP + Diphosphate in the cytosol. Guanine phosphoribosyltransferase (EC 2.4.2.8), encoded by WP_068924228.1 or WP_068928104.1.
- ATP + GMP ⇌ ADP + GDP in the cytosol. Guanylate kinase (GMP:ATP) (EC 2.7.4.8), encoded by WP_084779908.1.
- GMP + H2O → Guanosine + Phosphate in the cytosol. 5'-nucleotidase (GMP) (EC 3.1.3.5), encoded by WP_084780607.1.
- Adenine + 5-Phospho-alpha-D-ribose 1-diphosphate → AMP + Diphosphate in the cytosol. Adenine phosphoribosyltransferase (EC 2.4.2.8), encoded by WP_068924228.1.
- ATP + DUDP ⇌ ADP + DUTP in the cytosol. Nucleoside-diphosphate kinase (ATP:dUDP) (EC 2.7.4.6), encoded by WP_068925719.1.
- DCTP + H2O → DCMP + H+ + Diphosphate in the cytosol. Nucleoside triphosphate pyrophosphorylase (dctp) (EC 3.6.1.65), encoded by WP_068927095.1 or WP_068927267.1 or WP_084780548.1.
- DCMP + H2O → Deoxycytidine + Phosphate in the cytosol. 5'-nucleotidase (dCMP) (EC 3.1.3.89), encoded by WP_084780607.1.
- Deoxycytidine + H+ + H2O → Deoxyuridine + Ammonium in the cytosol. Deoxycytidine deaminase (EC 3.5.4.5), no gene assigned.
- CTP + H2O → CMP + H+ + Diphosphate in the cytosol. Nucleoside triphosphate pyrophosphorylase (ctp) (EC 3.6.1.8), encoded by WP_068927095.1 or WP_068927267.1 or WP_084780548.1.
- 2 GTP → 2 Diphosphate + Cyclic diguanosine monophosphate in the cytosol. Diguanylate cyclase, encoded by WP_068920671.1 or WP_068921037.1 or WP_068921336.1 or WP_068921375.1 or WP_068921940.1 or WP_068923996.1 or WP_068924018.1 or WP_068925817.1 or WP_068928259.1 or WP_084779915.1 or WP_084780745.1.
- GTP + 2 H2O → GMP + 2 H+ + 2 Phosphate in the cytosol. GTP diphosphohydrolase (EC 3.6.1.5), encoded by WP_068924227.1.
- GTP + H+ + H2O → Ammonium + XTP in the cytosol. GTP amine hydrolysis (spontaneous), spontaneous (no gene).
- H2O + XTP → H+ + Diphosphate + Xanthosine 5'-phosphate in the cytosol. Nucleoside triphosphate pyrophosphorylase (xtp) (EC 3.6.1.66), encoded by WP_068921701.1.
- H2O + Xanthosine 5'-phosphate → Phosphate + Xanthosine in the cytosol. 5'-nucleotidase (XMP) (EC 3.1.3.5), encoded by WP_084780607.1.
- H2O + Xanthosine → D-Ribose + Xanthine in the cytosol. Xanthosine hydrolase (EC 3.2.2.1), encoded by WP_068926039.1.
- GTP → 3',5'-Cyclic GMP + Diphosphate in the cytosol. Guanylate cyclase (EC 4.6.1.2), encoded by WP_068926563.1.
- 3',5'-Cyclic GMP + H2O → GMP + H+ in the cytosol. 3',5'-cyclic-nucleotide phosphodiesterase (EC 3.1.4.35), encoded by WP_068928230.1.
- H2O + 5-Phosphoguanylyl(3->5)guanosine → 2 GMP + H+ in the cytosol. Linear diguanylate phosphodiesterase, no gene assigned.
- ATP + GDP ⇌ ADP + GTP in the cytosol. Nucleoside-diphosphate kinase (ATP:GDP) (EC 2.7.4.6), encoded by WP_068925719.1.
- ATP + UDP ⇌ ADP + UTP in the cytosol. Nucleoside-diphosphate kinase (ATP:UDP) (EC 2.7.4.6), encoded by WP_068925719.1.
- H2O + UTP → H+ + Diphosphate + UMP in the cytosol. Nucleoside triphosphate pyrophosphorylase (utp) (EC 3.6.1.8), encoded by WP_068927267.1.
- UTP + Flavodoxin (reduced) - obsolete → DUTP + H2O + Flavodoxin (oxidized) - obsolete in the cytosol. Ribonucleoside-triphosphate reductase (UTP) (flavodoxin), no gene assigned.
- ATP + H+ + Nicotinate D-ribonucleotide ⇌ Deamino-NAD+ + Diphosphate in the cytosol. Nicotinate-nucleotide adenylyltransferase (EC 2.7.7.18), encoded by WP_068925687.1.
- H2O + Xanthosine 5'-phosphate → Phosphate + Xanthosine in the periplasm. 5'-nucleotidase (XMP) (EC 3.1.3.5), encoded by WP_084779527.1.
- H2O + IMP → Inosine + Phosphate in the periplasm. 5'-nucleotidase (IMP) (EC 3.1.3.5), encoded by WP_084779527.1.
- H2O + UMP → Phosphate + Uridine in the periplasm. 5'-nucleotidase (UMP) (EC 3.1.3.5), encoded by WP_084779527.1.
- DCMP + H2O → Deoxycytidine + Phosphate in the periplasm. 5'-nucleotidase (dCMP) (EC 3.1.3.89), encoded by WP_084779527.1.
- CMP + H2O → Cytidine + Phosphate in the cytosol. 5'-nucleotidase (CMP) (EC 3.1.3.91), encoded by WP_084780607.1.
- Cytidine + H+ + H2O → Ammonium + Uridine in the cytosol. Cytidine deaminase (EC 3.5.4.5), encoded by WP_068921325.1.
- CMP + H2O → Cytidine + Phosphate in the periplasm. 5'-nucleotidase (CMP) (EC 3.1.3.91), encoded by WP_084779527.1.
- DTMP + H2O → Phosphate + Thymidine in the periplasm. 5'-nucleotidase (dTMP) (EC 3.1.3.89), encoded by WP_084779527.1.
- DAMP + H2O → Deoxyadenosine + Phosphate in the periplasm. 5'-nucleotidase (dAMP) (EC 3.1.3.89), encoded by WP_084779527.1.
- AMP + H2O → Adenosine + Phosphate in the cytosol. 5'-nucleotidase (AMP) (EC 3.1.3.5), encoded by WP_084780607.1.
- Adenosine + H+ + H2O → Inosine + Ammonium in the cytosol. Adenosine deaminase (EC 3.5.4.4), encoded by WP_068921331.1 or WP_068924143.1.
- H2O + Inosine → Hypoxanthine + D-Ribose in the cytosol. Inosine hydrolase (EC 3.2.2.8), encoded by WP_068926039.1.
- Adenosine + ATP → ADP + AMP + H+ in the cytosol. Adenosine kinase (EC 2.7.1.74), encoded by WP_068921181.1 or WP_068922549.1.
- AMP + H2O → Adenosine + Phosphate in the periplasm. 5'-nucleotidase (AMP) (EC 3.1.3.5), encoded by WP_084779527.1.
- DGMP + H2O → Deoxyguanosine + Phosphate in the periplasm. 5'-nucleotidase (dGMP) (EC 3.1.3.89), encoded by WP_084779527.1.
- GMP + H2O → Guanosine + Phosphate in the periplasm. 5'-nucleotidase (GMP) (EC 3.1.3.5), encoded by WP_084779527.1.
- GTP + H2O → GDP + H+ + Phosphate in the cytosol. Nucleoside-triphosphatase (GTP) (EC 3.6.5.6), encoded by WP_068929159.1.
- GTP + H2O → GMP + H+ + Diphosphate in the cytosol. Nucleoside triphosphate pyrophosphorylase (gtp) (EC 3.6.1.8), encoded by WP_068927267.1.
- ATP + H2O → AMP + H+ + Diphosphate in the cytosol. Nucleoside triphosphate pyrophosphorylase (atp) (EC 3.6.1.8), encoded by WP_068927267.1.
- GTP + H2O → Guanosine + Inorganic triphosphate in the cytosol. Nucleoside triphosphate tripolyhydrolase, encoded by WP_068922122.1.
- ADP + Reduced thioredoxin → DADP + H2O + Oxidized thioredoxin in the cytosol. Ribonucleoside-diphosphate reductase (ADP) (EC 1.17.4.1), encoded by WP_068922966.1 or WP_068928257.1 or WP_068929027.1.
- ATP + DAMP ⇌ ADP + DADP in the cytosol. Deoxyadenylate kinase (EC 2.7.4.3), encoded by WP_068921181.1 or WP_068928250.1.
- ATP + DADP ⇌ ADP + DATP in the cytosol. Nucleoside-diphosphate kinase (ATP:dADP) (EC 2.7.4.6), encoded by WP_068925719.1.
- DATP + H2O → DAMP + H+ + Diphosphate in the cytosol. Nucleoside triphosphate pyrophosphorylase (datp) (EC 3.6.1.19), encoded by WP_068927267.1 or WP_084780548.1.
- DAMP + H2O → Deoxyadenosine + Phosphate in the cytosol. 5'-nucleotidase (dAMP) (EC 3.1.3.89), encoded by WP_084780607.1.
- Deoxyadenosine + H+ + H2O → Deoxyinosine + Ammonium in the cytosol. Deoxyadenosine deaminase (EC 3.5.4.4), encoded by WP_068924143.1.
- GDP + Reduced thioredoxin → DGDP + H2O + Oxidized thioredoxin in the cytosol. Ribonucleoside-diphosphate reductase (GDP) (EC 1.17.4.1), encoded by WP_068922966.1 or WP_068928257.1 or WP_068929027.1.
- ATP + DGMP ⇌ ADP + DGDP in the cytosol. Deoxyguanylate kinase (dGMP:ATP) (EC 2.7.4.8), encoded by WP_084779908.1.
- ATP + DGDP ⇌ ADP + DGTP in the cytosol. Nucleoside-diphosphate kinase (ATP:dGDP) (EC 2.7.4.6), encoded by WP_068925719.1.
- DGTP + H2O → DGMP + H+ + Diphosphate in the cytosol. Nucleoside triphosphate pyrophosphorylase (dgtp) (EC 3.6.1.19), encoded by WP_068927267.1.
- DGMP + H2O → Deoxyguanosine + Phosphate in the cytosol. 5'-nucleotidase (dGMP) (EC 3.1.3.89), encoded by WP_084780607.1.
- DGTP + H2O → Deoxyguanosine + Inorganic triphosphate in the cytosol. Nucleoside triphosphate tripolyhydrolase (EC 3.1.5.1), encoded by WP_068922122.1.
- Reduced thioredoxin + UDP → DUDP + H2O + Oxidized thioredoxin in the cytosol. Ribonucleoside-diphosphate reductase (UDP) (EC 1.17.4.1), encoded by WP_068922966.1 or WP_068928257.1 or WP_068929027.1.

Genes: WP_068921331.1, WP_068924143.1, WP_068924165.1, WP_068921181.1, WP_068921579.1, WP_068926563.1, WP_084780093.1, WP_084781109.1, WP_068922549.1, WP_068924228.1, WP_068924925.1, WP_084780818.1, WP_068929307.1, WP_068921325.1, WP_068922795.1, WP_068928092.1, WP_068928250.1, WP_068920978.1, WP_084779908.1, WP_068920671.1, WP_068921037.1, WP_068921336.1, WP_068921375.1, WP_068921940.1, WP_068923996.1, WP_068924018.1, WP_068925817.1, WP_068928259.1, WP_084779915.1, WP_084780745.1, WP_068928137.1, WP_084780389.1, WP_068925094.1, WP_068927267.1, WP_068924227.1, WP_068925384.1, WP_068928828.1, WP_068928104.1, WP_068921276.1, WP_068922478.1, WP_068925316.1, WP_068926039.1, WP_068925719.1, WP_068925687.1, WP_068927416.1, WP_084779524.1, WP_084780607.1, WP_084779527.1, WP_068929159.1, WP_068921701.1, WP_068927095.1, WP_084780548.1, WP_068922122.1, WP_068924306.1, WP_068928230.1, WP_068921334.1, WP_068922966.1, WP_068928257.1, WP_068929027.1, WP_068921326.1, WP_068923920.1, WP_068921793.1, WP_068928218.1, WP_084779906.1